Cysteine and methionine metabolism - Labrus mixtus (cuckoo wrasse)
KEGG pathway lmix00270
Organism: Labrus mixtus (cuckoo wrasse) (Eukaryotes > Animals > Fishes > other Teleostei)
The steps and any description are KEGG's general ones. This genome's genes are matched to them by orthology.
Class: Metabolism > Amino acid metabolism

Cysteine and methionine are sulfur-containing amino acids. Cysteine is synthesized from serine through different pathways in different organism groups. In bacteria and plants, cysteine is converted from serine (via acetylserine) by transfer of hydrogen sulfide. In animals, methionine-derived homocysteine is used as sulfur source and its condensation product with serine (cystathionine) is converted to cysteine. Cysteine is metabolized to pyruvate in multiple routes. Methionine is an essential amino acid, which animals cannot synthesize. In bacteria and plants, methionine is synthesized from aspartate. S-Adenosylmethionine (SAM), synthesized from methionine and ATP, is a methyl group donor in many important transfer reactions including DNA methylation for regulation of gene expression. SAM may also be used to regenerate methionine in the methionine salvage pathway.

## Methionine salvage pathway (module M00034, complete in this genome)
(1) L-Methionine => S-Adenosyl-L-methionine. Orthophosphate + Diphosphate + S-Adenosyl-L-methionine <=> ATP + L-Methionine + H2O (R00177, EC 2.5.1.6). Catalysed by S-adenosylmethionine synthetase: 132955616, mat2ab (132974925), mat1a (132975327), mat2b (132988396), mat2al (132992130), mat2aa (132992697).
(2) S-Adenosyl-L-methionine => S-Adenosylmethioninamine. S-Adenosyl-L-methionine + H+ <=> S-Adenosylmethioninamine + CO2 (R00178, EC 4.1.1.50). Catalysed by S-adenosylmethionine decarboxylase: amd1 (132984498).
(3) S-Adenosylmethioninamine => 5'-Methylthioadenosine. S-Adenosylmethioninamine + Putrescine <=> 5'-Methylthioadenosine + Spermidine (R01920, EC 2.5.1.16). Catalysed by spermidine synthase: srm (132989665), 132990109.
(4) 5'-Methylthioadenosine => 5-Methylthio-D-ribose. Reaction R01401. No gene is listed for this step.
(5) 5-Methylthio-D-ribose => S-Methyl-5-thio-D-ribose 1-phosphate. Reaction R04143. No gene is listed for this step.
Alternative to steps 4-5: 5'-Methylthioadenosine => S-Methyl-5-thio-D-ribose 1-phosphate. 5'-Methylthioadenosine + Orthophosphate <=> Adenine + S-Methyl-5-thio-D-ribose 1-phosphate (R01402, EC 2.4.2.28). Catalysed by 5'-methylthioadenosine phosphorylase: mtap (132990276); purine-nucleoside/S-methyl-5'-thioadenosine phosphorylase / adenosine deaminase: lacc1 (132987186).
(6) S-Methyl-5-thio-D-ribose 1-phosphate <=> S-Methyl-5-thio-D-ribulose 1-phosphate (R04420, EC 5.3.1.23). Catalysed by methylthioribose-1-phosphate isomerase: mri1 (132983720).
(7) S-Methyl-5-thio-D-ribulose 1-phosphate => 2,3-Diketo-5-methylthiopentyl-1-phosphate. S-Methyl-5-thio-D-ribulose 1-phosphate <=> 2,3-Diketo-5-methylthiopentyl-1-phosphate + H2O (R07392, EC 4.2.1.109). Catalysed by methylthioribulose-1-phosphate dehydratase: apip (132993897).
(8) 2,3-Diketo-5-methylthiopentyl-1-phosphate => 2-Hydroxy-3-keto-5-methylthiopentenyl-1-phosphate. Reaction R07393. No gene is listed for this step.
(9) 2-Hydroxy-3-keto-5-methylthiopentenyl-1-phosphate => 1,2-Dihydroxy-5-(methylthio)pent-1-en-3-one. Reaction R07394. No gene is listed for this step.
Alternative to steps 8-9: 2,3-Diketo-5-methylthiopentyl-1-phosphate => 1,2-Dihydroxy-5-(methylthio)pent-1-en-3-one. 2,3-Diketo-5-methylthiopentyl-1-phosphate + H2O <=> 1,2-Dihydroxy-5-(methylthio)pent-1-en-3-one + Orthophosphate (R07395, EC 3.1.3.77). Catalysed by enolase-phosphatase E1: enoph1 (132992430).
(10) 1,2-Dihydroxy-5-(methylthio)pent-1-en-3-one => 4-Methylthio-2-oxobutanoic acid. 1,2-Dihydroxy-5-(methylthio)pent-1-en-3-one + Oxygen <=> 4-Methylthio-2-oxobutanoic acid + Formate (R07364, EC 1.13.11.54). Catalysed by 1,2-dihydroxy-3-keto-5-methylthiopentene dioxygenase: adi1 (132993624).
(11) 4-Methylthio-2-oxobutanoic acid => L-Methionine. 4-Methylthio-2-oxobutanoic acid + L-Glutamate <=> L-Methionine + 2-Oxoglutarate (R07396, EC 2.6.1.5). Catalysed by tyrosine aminotransferase: tat (132973149).

## Methionine degradation (module M00035, complete in this genome)
(1) L-Methionine => S-Adenosyl-L-methionine. Reaction R00177 (132955616, mat2ab, mat1a, mat2b, mat2al, mat2aa), as in step 1 of module M00034.
(2) S-Adenosyl-L-methionine => S-Adenosyl-L-homocysteine. S-Adenosyl-L-methionine + DNA cytosine <=> S-Adenosyl-L-homocysteine + 5-Methylcytosine in DNA (R04858, EC 2.1.1.37). Catalysed by DNA (cytosine-5)-methyltransferase 1: dnmt1 (132995750); DNA (cytosine-5)-methyltransferase 3: 132984745, 132993816.
(3) S-Adenosyl-L-homocysteine => L-Homocysteine. S-Adenosyl-L-homocysteine + H2O <=> Adenosine + L-Homocysteine (R00192, EC 3.13.2.1). Catalysed by adenosylhomocysteinase: ahcyl2b (132956648), 132972348, ahcy (132977003), 132977406, ahcyl1 (132989264).
(4) L-Serine + L-Homocysteine => L-Cystathionine. L-Serine + L-Homocysteine <=> L-Cystathionine + H2O (R01290, EC 4.2.1.22). Catalysed by cystathionine beta-synthase: 132959395.

## Further reactions
L-Cystathionine => L-Homocysteine. L-Cystathionine + H2O <=> L-Homocysteine + Ammonia + Pyruvate (R01286, EC 4.4.1.13). Catalysed by kynurenine---oxoglutarate transaminase / cysteine-S-conjugate beta-lyase / glutamine---phenylpyruvate transaminase: 132957769, 132992328.
L-Homocysteine => L-Methionine. 5-Methyltetrahydrofolate + L-Homocysteine <=> Tetrahydrofolate + L-Methionine (R00946, EC 2.1.1.13). Catalysed by 5-methyltetrahydrofolate--homocysteine methyltransferase: mtr (132956000).
L-Cystathionine <=> L-Cysteine. L-Cystathionine + H2O <=> L-Cysteine + Ammonia + 2-Oxobutanoate (R01001, EC 4.4.1.1). Catalysed by cystathionine gamma-lyase: 132965457.
4-Methylthio-2-oxobutanoic acid => L-Methionine. L-Methionine + H2O + Oxygen <=> 4-Methylthio-2-oxobutanoic acid + Ammonia + Hydrogen peroxide (R00648, EC 1.4.3.2). Catalysed by L-amino-acid oxidase: 132978274, il4i1 (132980103).
S-Adenosyl-L-methionine => S-Adenosyl-L-homocysteine. S-Adenosyl-L-methionine + Glycine <=> S-Adenosyl-L-homocysteine + Sarcosine (R00367, EC 2.1.1.20). Catalysed by glycine N-methyltransferase: gnmt (132993075).
S-Adenosylmethioninamine => 5'-Methylthioadenosine. S-Adenosylmethioninamine + Spermidine <=> 5'-Methylthioadenosine + Spermine (R02869, EC 2.5.1.22). Catalysed by spermine synthase: sms (132987855).
1,2-Dihydroxy-5-(methylthio)pent-1-en-3-one => 3-(Methylthio)propanoate. 1,2-Dihydroxy-5-(methylthio)pent-1-en-3-one + Oxygen <=> 3-(Methylthio)propanoate + Formate + CO (R07363, EC 1.13.11.53). Catalysed by 1,2-dihydroxy-3-keto-5-methylthiopentene dioxygenase: adi1.
L-Homocysteine => L-Methionine. Betaine + L-Homocysteine <=> N,N-Dimethylglycine + L-Methionine (R02821, EC 2.1.1.5). Catalysed by betaine-homocysteine S-methyltransferase: 132974167, 132974168, 132974539, 132974540, bhmt (132992692).
L-Homocysteine => L-Methionine. S-Methyl-L-methionine + L-Homocysteine <=> 2 L-Methionine (R11063, EC 2.1.1.10). Catalysed by homocysteine S-methyltransferase: zgc:172121 (132956818).
2-Oxobutanoate <=> (S)-2-Aminobutanoate. (S)-2-Aminobutanoate + 2-Oxoglutarate <=> 2-Oxobutanoate + L-Glutamate (R10991, EC 2.6.1.42). Catalysed by branched-chain amino acid aminotransferase: bcat1 (132956813), bcat2 (132995718).
(S)-2-Aminobutanoate => gamma-L-Glutamyl-L-2-aminobutyrate. ATP + L-Glutamate + (S)-2-Aminobutanoate <=> ADP + Orthophosphate + gamma-L-Glutamyl-L-2-aminobutyrate (R10993, EC 6.3.2.2). Catalysed by glutamate---cysteine ligase catalytic subunit: gclc (132975219); glutamate---cysteine ligase regulatory subunit: gclm (132962878).
gamma-L-Glutamyl-L-2-aminobutyrate => Ophthalmate. ATP + gamma-L-Glutamyl-L-2-aminobutyrate + Glycine <=> ADP + Orthophosphate + Ophthalmate (R10994, EC 6.3.2.3). Catalysed by glutathione synthase: gss (132990228).
2-Oxobutanoate <=> (S)-2-Aminobutanoate. L-Alanine + 2-Oxobutanoate <=> Pyruvate + (S)-2-Aminobutanoate (R10992, EC 2.6.1.44). Catalysed by alanine-glyoxylate transaminase / (R)-3-amino-2-methylpropionate-pyruvate transaminase: 132992106, 132992107.
L-Cysteine <=> Pyruvate. L-Cysteine + H2O <=> Hydrogen sulfide + Pyruvate + Ammonia (R00782, EC 4.4.1.1, 4.4.1.13). Catalysed by kynurenine---oxoglutarate transaminase / cysteine-S-conjugate beta-lyase / glutamine---phenylpyruvate transaminase: 132957769, 132992328; cystathionine gamma-lyase: 132965457.
L-Cysteine => 3-Sulfino-L-alanine. L-Cysteine + Oxygen <=> 3-Sulfino-L-alanine (R00893, EC 1.13.11.20). Catalysed by cysteine dioxygenase: cdo1 (132974549).
3-Sulfino-L-alanine => 3-Sulfinylpyruvate. 3-Sulfino-L-alanine + 2-Oxoglutarate <=> 3-Sulfinylpyruvate + L-Glutamate (R02619, EC 2.6.1.1). Catalysed by aspartate aminotransferase, cytoplasmic: got1l1 (132974974), got1 (132975299), 132983063; aspartate aminotransferase, mitochondrial: got2b (132979940).
L-Cysteine <=> Mercaptopyruvate. L-Cysteine + 2-Oxoglutarate <=> Mercaptopyruvate + L-Glutamate (R00895, EC 2.6.1.3). Catalysed by cysteine transaminase: zgc:110843 (132982387).
Mercaptopyruvate => 3-Mercaptolactate. 3-Mercaptolactate + NAD+ <=> Mercaptopyruvate + NADH + H+ (R03104, EC 1.1.1.27). Catalysed by L-lactate dehydrogenase: ldhba (132956480), ldhbb (132972718), ldha (132973214).
Mercaptopyruvate => Pyruvate. Mercaptopyruvate + Thioredoxin <=> Hydrogen sulfide + Pyruvate + Thioredoxin disulfide (R03105, EC 2.8.1.2). Catalysed by thiosulfate/3-mercaptopyruvate sulfurtransferase: 132954043, mpst (132954044), 132987206.
L-Cysteine <=> Mercaptopyruvate. L-Cysteine + 2-Oxoglutarate <=> Mercaptopyruvate + Glutamate (R00896, EC 2.6.1.1). Catalysed by aspartate aminotransferase, cytoplasmic: got1l1, got1, 132983063; aspartate aminotransferase, mitochondrial: got2b.
L-Cysteate <=> 3-Sulfopyruvate. L-Cysteate + 2-Oxoglutarate <=> 3-Sulfopyruvate + L-Glutamate (R02433, EC 2.6.1.1). Catalysed by aspartate aminotransferase, cytoplasmic: got1l1, got1, 132983063; aspartate aminotransferase, mitochondrial: got2b.
L-Cystine => Thiocysteine. L-Cystine + H2O <=> Pyruvate + Ammonia + Thiocysteine (R02408, EC 4.4.1.1, 4.4.1.13). Catalysed by kynurenine---oxoglutarate transaminase / cysteine-S-conjugate beta-lyase / glutamine---phenylpyruvate transaminase: 132957769, 132992328; cystathionine gamma-lyase: 132965457.
L-Serine => Dehydroalanine. L-Serine <=> Dehydroalanine + H2O (R00590, EC 4.3.1.17). Catalysed by L-serine/L-threonine ammonia-lyase: 132974970, sdsl (132993319).
O-Phospho-L-serine <=> 3-Phosphonooxypyruvate. O-Phospho-L-serine + 2-Oxoglutarate <=> 3-Phosphonooxypyruvate + L-Glutamate (R04173, EC 2.6.1.52). Catalysed by phosphoserine aminotransferase: psat1 (132974448).
3-Phosphonooxypyruvate <=> 3-Phospho-D-glycerate. 3-Phospho-D-glycerate + NAD+ <=> 3-Phosphonooxypyruvate + NADH + H+ (R01513, EC 1.1.1.95). Catalysed by D-3-phosphoglycerate dehydrogenase / 2-oxoglutarate reductase: phgdh (132987391).
(2R)-3-Sulfolactate <=> 3-Sulfopyruvate. (2R)-3-Sulfolactate + NAD+ <=> 3-Sulfopyruvate + NADH + H+ (R07136, EC 1.1.1.37). Catalysed by malate dehydrogenase: mdh1ab (132975603), 132982363; malate dehydrogenase: mdh2 (132984295).

## Modules complete in this genome
Methionine degradation (M00035)
Methionine salvage pathway (M00034)
Cysteine biosynthesis, homocysteine + serine => cysteine (M00338)
